Pathway: Homologous recombination - Chromobacterium violaceum
KEGG pathway cvi03440
Organism: Chromobacterium violaceum (Prokaryotes > Bacteria > Betaproteobacteria > Chromobacterium)
The steps and any description are KEGG's general ones. This genome's genes are matched to them by orthology.
Class: Genetic Information Processing > Replication and repair

Genes:
* recJ (CV_2475): exodeoxyribonuclease VII [K07462; EC 3.1.-.-]
* ssb (CV_1889): single-strand DNA-binding protein [K03111]
* recO (CV_2069): DNA repair protein [K03584]
* recR (CV_1612): DNA repair DNA recombination zinc-finger protein [K06187]
* recA (CV_1607): RecA protein [K03553]
* polA (CV_0779): DNA-directed DNA polymerase I [K02335; EC 2.7.7.7]
* ruvA (CV_4223): holliday junction DNA helicase [K03550]
* ruvB (CV_4215): holliday junction DNA helicase ruvB [K03551; EC 5.6.2.4]
* ruvC (CV_4225): crossover junction endodeoxyribonuclease [K01159; EC 3.1.21.10]
* recG (CV_0933): ATP-dependent DNA helicase [K03655; EC 5.6.2.4]
* recB (CV_4076): exodeoxyribonuclease V, beta subunit [K03582; EC 3.1.11.5]
* recC (CV_4077): exodeoxyribonuclease V, gamma subunit [K03583; EC 3.1.11.5]
* recD (CV_4073): exodeoxyribonuclease V, alpha subunit [K03581; EC 3.1.11.5]
* dnaE (CV_0911): DNA-directed DNA polymerase III, alpha subunit [K02337; EC 2.7.7.7]
* dnaN (CV_0002): DNA-directed DNA polymerase, beta subunit [K02338; EC 2.7.7.7]
* dnaX (CV_1610): DNA polymerase subunits gamma and tau [K02343; EC 2.7.7.7]
* holA (CV_0507): DNA-directed DNA polymerase, delta subunit [K02340; EC 2.7.7.7]
* holB (CV_3722): DNA-directed DNA polymerase III, delta subunit [K02341; EC 2.7.7.7]
* CV_2946: probable DNA polymerase III [K02342; EC 2.7.7.7]
* CV_2751: probable exonuclease [K02342; EC 2.7.7.7]
* CV_1020: probable DNA-directed DNA polymerase III (epsilon subunit) [K02342; EC 2.7.7.7]
* dnaQ (CV_1257): DNA-directed DNA polymerase, epsilon chain [K02342; EC 2.7.7.7]
* holC (CV_2913): DNA polymerase III, chi subunit [K02339; EC 2.7.7.7]
* priA (CV_1124): primosomal protein N` [K04066; EC 5.6.2.4]
* priB (CV_3639): primosomal replication protein [K02686]
